Organism: Fundulus heteroclitus. Proteins placed by automatic annotation (unreviewed entries).

Member: diacylglycerol kinase (ATP) (EC 2.7.1.107). Genes: ENSFHEG00000007049.1 (A0A3Q2P1V6), ENSFHEG00000001969.1 (A0A3Q2TY67)
  a 1,2-diacyl-sn-glycerol + ATP = a 1,2-diacyl-sn-glycero-3-phosphate + ADP + H(+) [RHEA:10272]
  1,2-di-(9Z-octadecenoyl)-sn-glycerol + ATP = 1,2-di-(9Z-octadecenoyl)-sn-glycero-3-phosphate + ADP + H(+) [RHEA:40327]
Member: diacylglycerol kinase (ATP) (EC 2.7.1.107). Genes: ENSFHEG00000002920.1 (A0A3Q2Q8Q1)
  a 1,2-diacyl-sn-glycerol + ATP = a 1,2-diacyl-sn-glycero-3-phosphate + ADP + H(+) [RHEA:10272]
  1,2-di-(9Z-octadecenoyl)-sn-glycerol + ATP = 1,2-di-(9Z-octadecenoyl)-sn-glycero-3-phosphate + ADP + H(+) [RHEA:40327]
  1-octadecanoyl-2-(5Z,8Z,11Z,14Z-eicosatetraenoyl)-sn-glycerol + ATP = 1-octadecanoyl-2-(5Z,8Z,11Z,14Z-eicosatetraenoyl)-sn-glycero-3-phosphate + ADP + H(+) [RHEA:40323]
Member: diacylglycerol kinase (ATP) (EC 2.7.1.107). Genes: ENSFHEG00000006858.1 (A0A3Q2P2J4)
  a 1,2-diacyl-sn-glycerol + ATP = a 1,2-diacyl-sn-glycero-3-phosphate + ADP + H(+) [RHEA:10272]
  1,2-di-(9Z-octadecenoyl)-sn-glycerol + ATP = 1,2-di-(9Z-octadecenoyl)-sn-glycero-3-phosphate + ADP + H(+) [RHEA:40327]
  1-octadecanoyl-2-(5Z,8Z,11Z,14Z-eicosatetraenoyl)-sn-glycerol + ATP = 1-octadecanoyl-2-(5Z,8Z,11Z,14Z-eicosatetraenoyl)-sn-glycero-3-phosphate + ADP + H(+) [RHEA:40323]
  1,2-didecanoyl-sn-glycerol + ATP = 1,2-didecanoyl-sn-glycero-3-phosphate + ADP + H(+) [RHEA:43428]
Member: diacylglycerol kinase (ATP) (EC 2.7.1.107); alkylglycerol kinase (EC 2.7.1.93). Genes: ENSFHEG00000019036.1 (A0A3Q2QYW4)
  a 1,2-diacyl-sn-glycerol + ATP = a 1,2-diacyl-sn-glycero-3-phosphate + ADP + H(+) [RHEA:10272]
  1,2-di-(9Z-octadecenoyl)-sn-glycerol + ATP = 1,2-di-(9Z-octadecenoyl)-sn-glycero-3-phosphate + ADP + H(+) [RHEA:40327]
  1-octadecanoyl-2-(5Z,8Z,11Z,14Z-eicosatetraenoyl)-sn-glycerol + ATP = 1-octadecanoyl-2-(5Z,8Z,11Z,14Z-eicosatetraenoyl)-sn-glycero-3-phosphate + ADP + H(+) [RHEA:40323]
  1,2-didecanoyl-sn-glycerol + ATP = 1,2-didecanoyl-sn-glycero-3-phosphate + ADP + H(+) [RHEA:43428]
  1-O-hexadecyl-sn-glycerol + ATP = 1-O-hexadecyl-sn-glycero-3-phosphate + ADP + H(+) [RHEA:41672]
  1-O-alkyl-2-acyl-sn-glycerol + ATP = 1-O-alkyl-2-acyl-sn-glycero-3-phosphate + ADP + H(+) [RHEA:44072]
  1-O-hexadecyl-2-acetyl-sn-glycerol + ATP = 1-O-hexadecyl-2-acetyl-sn-glycero-3-phosphate + ADP + H(+) [RHEA:41676]
  a 1-O-alkyl-sn-glycerol + ATP = a 1-O-alkyl-sn-glycero-3-phosphate + ADP + H(+) [RHEA:16937]
  1-O-hexadecyl-2-(9Z-octadecenoyl)-sn-glycerol + ATP = 1-O-hexadecyl-2-(9Z-octadecenoyl)-sn-glycero-3-phosphate + ADP + H(+) [RHEA:40407]
  1-O-hexadecyl-2-(5Z,8Z,11Z,14Z-eicosatetraenoyl)-sn-glycerol + ATP = 1-O-hexadecyl-2-(5Z,8Z,11Z,14Z-eicosatetraenoyl)-sn-glycero-3-phosphate + ADP + H(+) [RHEA:40403]
  1-hexadecanoyl-2-(9Z-octadecenoyl)-sn-glycerol + ATP = 1-hexadecanoyl-2-(9Z-octadecenoyl)-sn-glycero-3-phosphate + ADP + H(+) [RHEA:43416]
  1-eicosanoyl-2-(5Z,8Z,11Z,14Z)-eicosatetraenoyl-sn-glycerol + ATP = 1-eicosanoyl-2-(5Z,8Z,11Z,14Z)-eicosatetraenoyl-sn-glycero-3-phosphate + ADP + H(+) [RHEA:40331]
  1,2-di-(5Z,8Z,11Z,14Z)-eicosatetraenoyl-sn-glycerol + ATP = 1,2-di-(5Z,8Z,11Z,14Z)-eicosatetraenoyl-sn-glycero-3-phosphate + ADP + H(+) [RHEA:40351]
  1-hexadecanoyl-2-(5Z,8Z,11Z,14Z-eicosatetraenoyl)-sn-glycerol + ATP = 1-hexadecanoyl-2-(5Z,8Z,11Z,14Z-eicosatetraenoyl)-sn-glycero-3-phosphate + ADP + H(+) [RHEA:40335]
  1-(9Z-octadecenoyl)-2-hexadecanoyl-sn-glycerol + ATP = 1-(9Z)-octadecenoyl-2-hexadecanoyl-sn-glycero-3-phosphate + ADP + H(+) [RHEA:43420]
  1,2-ditetradecanoyl-sn-glycerol + ATP = 1,2-ditetradecanoyl-sn-glycero-3-phosphate + ADP + H(+) [RHEA:43444]
  1-octadecanoyl-2-(4Z,7Z,10Z,13Z,16Z,19Z-docosahexaenoyl)-sn-glycerol + ATP = 1-octadecanoyl-2-(4Z,7Z,10Z,13Z,16Z,19Z-docosahexaenoyl)-sn-glycero-3-phosphate + ADP + H(+) [RHEA:40359]
  1-octadecanoyl-2-(9Z-octadecenoyl)-sn-glycerol + ATP = 1-octadecanoyl-2-(9Z-octadecenoyl)-sn-glycero-3-phosphate + ADP + H(+) [RHEA:43424]
Member: diacylglycerol kinase (ATP) (EC 2.7.1.107); alkylglycerol kinase (EC 2.7.1.93). Genes: ENSFHEG00000019036.1 (A0A3Q2TLM5)
  a 1,2-diacyl-sn-glycerol + ATP = a 1,2-diacyl-sn-glycero-3-phosphate + ADP + H(+) [RHEA:10272]
  1,2-di-(9Z-octadecenoyl)-sn-glycerol + ATP = 1,2-di-(9Z-octadecenoyl)-sn-glycero-3-phosphate + ADP + H(+) [RHEA:40327]
  1-octadecanoyl-2-(5Z,8Z,11Z,14Z-eicosatetraenoyl)-sn-glycerol + ATP = 1-octadecanoyl-2-(5Z,8Z,11Z,14Z-eicosatetraenoyl)-sn-glycero-3-phosphate + ADP + H(+) [RHEA:40323]
  1,2-didecanoyl-sn-glycerol + ATP = 1,2-didecanoyl-sn-glycero-3-phosphate + ADP + H(+) [RHEA:43428]
  1-O-alkyl-2-acyl-sn-glycerol + ATP = 1-O-alkyl-2-acyl-sn-glycero-3-phosphate + ADP + H(+) [RHEA:44072]
  a 1-O-alkyl-sn-glycerol + ATP = a 1-O-alkyl-sn-glycero-3-phosphate + ADP + H(+) [RHEA:16937]
  1-O-hexadecyl-2-acetyl-sn-glycerol + ATP = 1-O-hexadecyl-2-acetyl-sn-glycero-3-phosphate + ADP + H(+) [RHEA:41676]
  1-O-hexadecyl-sn-glycerol + ATP = 1-O-hexadecyl-sn-glycero-3-phosphate + ADP + H(+) [RHEA:41672]
  1-O-hexadecyl-2-(5Z,8Z,11Z,14Z-eicosatetraenoyl)-sn-glycerol + ATP = 1-O-hexadecyl-2-(5Z,8Z,11Z,14Z-eicosatetraenoyl)-sn-glycero-3-phosphate + ADP + H(+) [RHEA:40403]
  1-hexadecanoyl-2-(9Z-octadecenoyl)-sn-glycerol + ATP = 1-hexadecanoyl-2-(9Z-octadecenoyl)-sn-glycero-3-phosphate + ADP + H(+) [RHEA:43416]
  1-O-hexadecyl-2-(9Z-octadecenoyl)-sn-glycerol + ATP = 1-O-hexadecyl-2-(9Z-octadecenoyl)-sn-glycero-3-phosphate + ADP + H(+) [RHEA:40407]
  1-hexadecanoyl-2-(5Z,8Z,11Z,14Z-eicosatetraenoyl)-sn-glycerol + ATP = 1-hexadecanoyl-2-(5Z,8Z,11Z,14Z-eicosatetraenoyl)-sn-glycero-3-phosphate + ADP + H(+) [RHEA:40335]
  1-eicosanoyl-2-(5Z,8Z,11Z,14Z)-eicosatetraenoyl-sn-glycerol + ATP = 1-eicosanoyl-2-(5Z,8Z,11Z,14Z)-eicosatetraenoyl-sn-glycero-3-phosphate + ADP + H(+) [RHEA:40331]
  1,2-di-(5Z,8Z,11Z,14Z)-eicosatetraenoyl-sn-glycerol + ATP = 1,2-di-(5Z,8Z,11Z,14Z)-eicosatetraenoyl-sn-glycero-3-phosphate + ADP + H(+) [RHEA:40351]
  1-octadecanoyl-2-(9Z-octadecenoyl)-sn-glycerol + ATP = 1-octadecanoyl-2-(9Z-octadecenoyl)-sn-glycero-3-phosphate + ADP + H(+) [RHEA:43424]
  1-octadecanoyl-2-(4Z,7Z,10Z,13Z,16Z,19Z-docosahexaenoyl)-sn-glycerol + ATP = 1-octadecanoyl-2-(4Z,7Z,10Z,13Z,16Z,19Z-docosahexaenoyl)-sn-glycero-3-phosphate + ADP + H(+) [RHEA:40359]
  1-(9Z-octadecenoyl)-2-hexadecanoyl-sn-glycerol + ATP = 1-(9Z)-octadecenoyl-2-hexadecanoyl-sn-glycero-3-phosphate + ADP + H(+) [RHEA:43420]
  1,2-ditetradecanoyl-sn-glycerol + ATP = 1,2-ditetradecanoyl-sn-glycero-3-phosphate + ADP + H(+) [RHEA:43444]
Member: diacylglycerol kinase (ATP) (EC 2.7.1.107). Genes: ENSFHEG00000003228.1 (A0A146ZJ99)
  a 1,2-diacyl-sn-glycerol + ATP = a 1,2-diacyl-sn-glycero-3-phosphate + ADP + H(+) [RHEA:10272]
  1,2-di-(9Z-octadecenoyl)-sn-glycerol + ATP = 1,2-di-(9Z-octadecenoyl)-sn-glycero-3-phosphate + ADP + H(+) [RHEA:40327]
  1-octadecanoyl-2-(9Z,12Z)-octadecadienoyl-sn-glycerol + ATP = 1-octadecanoyl-2-(9Z,12Z-octadecadienoyl)-sn-glycero-3-phosphate + ADP + H(+) [RHEA:40339]
  1-eicosanoyl-2-(5Z,8Z,11Z,14Z)-eicosatetraenoyl-sn-glycerol + ATP = 1-eicosanoyl-2-(5Z,8Z,11Z,14Z)-eicosatetraenoyl-sn-glycero-3-phosphate + ADP + H(+) [RHEA:40331]
  1,2-di-(5Z,8Z,11Z,14Z)-eicosatetraenoyl-sn-glycerol + ATP = 1,2-di-(5Z,8Z,11Z,14Z)-eicosatetraenoyl-sn-glycero-3-phosphate + ADP + H(+) [RHEA:40351]
  1-hexadecanoyl-2-(5Z,8Z,11Z,14Z-eicosatetraenoyl)-sn-glycerol + ATP = 1-hexadecanoyl-2-(5Z,8Z,11Z,14Z-eicosatetraenoyl)-sn-glycero-3-phosphate + ADP + H(+) [RHEA:40335]
  1,2-di-(9Z,12Z-octadecadienoyl)-sn-glycerol + ATP = 1,2-di-(9Z,12Z-octadecadienoyl)-sn-glycero-3-phosphate + ADP + H(+) [RHEA:40355]
Member: diacylglycerol O-acyltransferase (EC 2.3.1.20); retinol O-fatty-acyltransferase (EC 2.3.1.76). Genes: ENSFHEG00000009713.1 (A0A146PAH0)
  an acyl-CoA + a 1,2-diacyl-sn-glycerol = a triacyl-sn-glycerol + CoA [RHEA:10868]
  hexadecane-1,2-diol + 2 hexadecanoyl-CoA = 1,2-O,O-dihexadecanoyl-1,2-hexadecanediol + 2 CoA [RHEA:38211]
  hexadecan-1-ol + hexadecanoyl-CoA = hexadecyl hexadecanoate + CoA [RHEA:38167]
  1,2-di-(9Z-octadecenoyl)-sn-glycerol + hexadecanoyl-CoA = 1,2-di-(9Z)-octadecenoyl-3-hexadecanoyl-sn-glycerol + CoA [RHEA:38163]
  2-(9Z-octadecenoyl)-glycerol + (9Z)-octadecenoyl-CoA = 1,2-di-(9Z-octadecenoyl)-sn-glycerol + CoA [RHEA:37911]
  1-(9Z-octadecenoyl)-glycerol + (9Z)-octadecenoyl-CoA = 1,2-di-(9Z-octadecenoyl)-glycerol + CoA [RHEA:37915]
  all-trans-retinol + hexadecanoyl-CoA = all-trans-retinyl hexadecanoate + CoA [RHEA:38175]
  1,3-di-(9Z-octadecenoyl)-glycerol + (9Z)-octadecenoyl-CoA = 1,2,3-tri-(9Z-octadecenoyl)-glycerol + CoA [RHEA:38435]
  1,2-di-(9Z-octadecenoyl)-sn-glycerol + (9Z)-octadecenoyl-CoA = 1,2,3-tri-(9Z-octadecenoyl)-glycerol + CoA [RHEA:38219]
  1-octadecanoyl-2-(5Z,8Z,11Z,14Z-eicosatetraenoyl)-sn-glycerol + (9Z)-octadecenoyl-CoA = 1-octadecanoyl-2-(5Z,8Z,11Z,14Z)-eicosatetraenoyl-3-(9Z)-octadecenoyl-sn-glycerol + CoA [RHEA:38307]
  2,3-di-(9Z)-octadecenoyl-sn-glycerol + (9Z)-octadecenoyl-CoA = 1,2,3-tri-(9Z-octadecenoyl)-glycerol + CoA [RHEA:38439]
  1-O-(9Z-octadecenyl)-glycerol + (9Z)-octadecenoyl-CoA = 1-O-(9Z-octadecyl)-3-(9Z-octadecenoyl)-glycerol + CoA [RHEA:55340]
  13-cis-retinol + hexadecanoyl-CoA = 13-cis-retinyl hexadecanoate + CoA [RHEA:55296]
  1,2-di-(9Z-octadecenoyl)-glycerol + (9Z)-octadecenoate + H(+) = 1,2,3-tri-(9Z-octadecenoyl)-glycerol + H2O [RHEA:38379]
  hexadecane-1,2-diol + hexadecanoyl-CoA = 2-hydroxyhexadecyl hexadecanoate + CoA [RHEA:38171]
  all-trans-retinol + an acyl-CoA = an all-trans-retinyl ester + CoA [RHEA:11488]
  1-O-(9Z-octadecyl)-3-(9Z-octadecenoyl)-glycerol + (9Z)-octadecenoyl-CoA = 1-O-(9Z-octadecenyl)-2,3-di-(9Z-octadecenoyl)glycerol + CoA [RHEA:55344]
  2-(9Z-octadecenoyl)-glycerol + hexadecanoyl-CoA = 1-hexadecanoyl-2-(9Z-octadecenoyl)-sn-glycerol + CoA [RHEA:38071]
Member: diacylglycerol kinase (ATP) (EC 2.7.1.107). Genes: ENSFHEG00000002958.1 (A0A3Q2NSP3), ENSFHEG00000007049.1 (A0A3Q2SYW5), ENSFHEG00000003228.1 (A0A3Q2U023)
  1,2-di-(9Z-octadecenoyl)-sn-glycerol + ATP = 1,2-di-(9Z-octadecenoyl)-sn-glycero-3-phosphate + ADP + H(+) [RHEA:40327]
  a 1,2-diacyl-sn-glycerol + ATP = a 1,2-diacyl-sn-glycero-3-phosphate + ADP + H(+) [RHEA:10272]
Member: diacylglycerol kinase (ATP) (EC 2.7.1.107); ceramide kinase (EC 2.7.1.138); acylglycerol kinase (EC 2.7.1.94). Genes: ENSFHEG00000000811.1 (A0A3Q2QD16)
  1,2-di-(9Z-octadecenoyl)-sn-glycerol + ATP = 1,2-di-(9Z-octadecenoyl)-sn-glycero-3-phosphate + ADP + H(+) [RHEA:40327]
  a 1,2-diacyl-sn-glycerol + ATP = a 1,2-diacyl-sn-glycero-3-phosphate + ADP + H(+) [RHEA:10272]
  an N-acylsphing-4-enine + ATP = an N-acylsphing-4-enine 1-phosphate + ADP + H(+) [RHEA:17929]
  a 2-acylglycerol + ATP = a 2-acyl-sn-glycerol 3-phosphate + ADP + H(+) [RHEA:39847]
  1-hexadecanoyl-sn-glycerol + ATP = 1-hexadecanoyl-sn-glycero-3-phosphate + ADP + H(+) [RHEA:43308]
  N-(hexanoyl)sphing-4-enine + ATP = N-hexanoylsphing-4-enine 1-phosphate + ADP + H(+) [RHEA:43312]
  2-(5Z,8Z,11Z,14Z-eicosatetraenoyl)-glycerol + ATP = 2-(5Z,8Z,11Z,14Z-eicosatetraenoyl)-sn-glycero-3-phosphate + ADP + H(+) [RHEA:43316]
  1-(9Z-octadecenoyl)-sn-glycerol + ATP = 1-(9Z-octadecenoyl)-sn-glycero-3-phosphate + ADP + H(+) [RHEA:41079]
  a 1-acyl-sn-glycerol + ATP = a 1-acyl-sn-glycero-3-phosphate + ADP + H(+) [RHEA:33747]
  1-(5Z,8Z,11Z,14Z-eicosatetraenoyl)-sn-glycerol + ATP = 1-(5Z,8Z,11Z,14Z-eicosatetraenoyl)-sn-glycero-3-phosphate + ADP + H(+) [RHEA:43328]
  a monoacylglycerol + ATP = a monoacyl-sn-glycero-3-phosphate + ADP + H(+) [RHEA:19293]
Member: diacylglycerol kinase (ATP) (EC 2.7.1.107). Genes: ENSFHEG00000002920.1 (A0A3Q2SRK7)
  1,2-di-(9Z-octadecenoyl)-sn-glycerol + ATP = 1,2-di-(9Z-octadecenoyl)-sn-glycero-3-phosphate + ADP + H(+) [RHEA:40327]
  a 1,2-diacyl-sn-glycerol + ATP = a 1,2-diacyl-sn-glycero-3-phosphate + ADP + H(+) [RHEA:10272]
  1-octadecanoyl-2-(5Z,8Z,11Z,14Z-eicosatetraenoyl)-sn-glycerol + ATP = 1-octadecanoyl-2-(5Z,8Z,11Z,14Z-eicosatetraenoyl)-sn-glycero-3-phosphate + ADP + H(+) [RHEA:40323]
Member: diacylglycerol kinase (ATP) (EC 2.7.1.107); alkylglycerol kinase (EC 2.7.1.93). Genes: ENSFHEG00000006071.1 (A0A3Q2QDR3)
  1,2-di-(9Z-octadecenoyl)-sn-glycerol + ATP = 1,2-di-(9Z-octadecenoyl)-sn-glycero-3-phosphate + ADP + H(+) [RHEA:40327]
  a 1,2-diacyl-sn-glycerol + ATP = a 1,2-diacyl-sn-glycero-3-phosphate + ADP + H(+) [RHEA:10272]
  1-octadecanoyl-2-(5Z,8Z,11Z,14Z-eicosatetraenoyl)-sn-glycerol + ATP = 1-octadecanoyl-2-(5Z,8Z,11Z,14Z-eicosatetraenoyl)-sn-glycero-3-phosphate + ADP + H(+) [RHEA:40323]
  1,2-didecanoyl-sn-glycerol + ATP = 1,2-didecanoyl-sn-glycero-3-phosphate + ADP + H(+) [RHEA:43428]
  a 1-O-alkyl-sn-glycerol + ATP = a 1-O-alkyl-sn-glycero-3-phosphate + ADP + H(+) [RHEA:16937]
  1-O-alkyl-2-acyl-sn-glycerol + ATP = 1-O-alkyl-2-acyl-sn-glycero-3-phosphate + ADP + H(+) [RHEA:44072]
  1-O-hexadecyl-sn-glycerol + ATP = 1-O-hexadecyl-sn-glycero-3-phosphate + ADP + H(+) [RHEA:41672]
  1-O-hexadecyl-2-acetyl-sn-glycerol + ATP = 1-O-hexadecyl-2-acetyl-sn-glycero-3-phosphate + ADP + H(+) [RHEA:41676]
  1-O-hexadecyl-2-(5Z,8Z,11Z,14Z-eicosatetraenoyl)-sn-glycerol + ATP = 1-O-hexadecyl-2-(5Z,8Z,11Z,14Z-eicosatetraenoyl)-sn-glycero-3-phosphate + ADP + H(+) [RHEA:40403]
  1-hexadecanoyl-2-(9Z-octadecenoyl)-sn-glycerol + ATP = 1-hexadecanoyl-2-(9Z-octadecenoyl)-sn-glycero-3-phosphate + ADP + H(+) [RHEA:43416]
  1-O-hexadecyl-2-(9Z-octadecenoyl)-sn-glycerol + ATP = 1-O-hexadecyl-2-(9Z-octadecenoyl)-sn-glycero-3-phosphate + ADP + H(+) [RHEA:40407]
  1,2-dihexadecanoyl-sn-glycerol + ATP = 1,2-dihexadecanoyl-sn-glycero-3-phosphate + ADP + H(+) [RHEA:63324]
  2-(9Z-octadecenoyl)-glycerol + ATP = 2-(9Z-octadecenoyl)-sn-glycero-3-phosphate + ADP + H(+) [RHEA:63328]
Member: diacylglycerol kinase (ATP) (EC 2.7.1.107); alkylglycerol kinase (EC 2.7.1.93). Genes: ENSFHEG00000019036.1 (A0A3Q2PUK0)
  1,2-di-(9Z-octadecenoyl)-sn-glycerol + ATP = 1,2-di-(9Z-octadecenoyl)-sn-glycero-3-phosphate + ADP + H(+) [RHEA:40327]
  a 1,2-diacyl-sn-glycerol + ATP = a 1,2-diacyl-sn-glycero-3-phosphate + ADP + H(+) [RHEA:10272]
  1-octadecanoyl-2-(5Z,8Z,11Z,14Z-eicosatetraenoyl)-sn-glycerol + ATP = 1-octadecanoyl-2-(5Z,8Z,11Z,14Z-eicosatetraenoyl)-sn-glycero-3-phosphate + ADP + H(+) [RHEA:40323]
  1,2-didecanoyl-sn-glycerol + ATP = 1,2-didecanoyl-sn-glycero-3-phosphate + ADP + H(+) [RHEA:43428]
  1-O-hexadecyl-sn-glycerol + ATP = 1-O-hexadecyl-sn-glycero-3-phosphate + ADP + H(+) [RHEA:41672]
  1-O-hexadecyl-2-acetyl-sn-glycerol + ATP = 1-O-hexadecyl-2-acetyl-sn-glycero-3-phosphate + ADP + H(+) [RHEA:41676]
  a 1-O-alkyl-sn-glycerol + ATP = a 1-O-alkyl-sn-glycero-3-phosphate + ADP + H(+) [RHEA:16937]
  1-O-alkyl-2-acyl-sn-glycerol + ATP = 1-O-alkyl-2-acyl-sn-glycero-3-phosphate + ADP + H(+) [RHEA:44072]
  1-O-hexadecyl-2-(9Z-octadecenoyl)-sn-glycerol + ATP = 1-O-hexadecyl-2-(9Z-octadecenoyl)-sn-glycero-3-phosphate + ADP + H(+) [RHEA:40407]
  1-O-hexadecyl-2-(5Z,8Z,11Z,14Z-eicosatetraenoyl)-sn-glycerol + ATP = 1-O-hexadecyl-2-(5Z,8Z,11Z,14Z-eicosatetraenoyl)-sn-glycero-3-phosphate + ADP + H(+) [RHEA:40403]
  1-hexadecanoyl-2-(9Z-octadecenoyl)-sn-glycerol + ATP = 1-hexadecanoyl-2-(9Z-octadecenoyl)-sn-glycero-3-phosphate + ADP + H(+) [RHEA:43416]
  1,2-di-(5Z,8Z,11Z,14Z)-eicosatetraenoyl-sn-glycerol + ATP = 1,2-di-(5Z,8Z,11Z,14Z)-eicosatetraenoyl-sn-glycero-3-phosphate + ADP + H(+) [RHEA:40351]
  1-eicosanoyl-2-(5Z,8Z,11Z,14Z)-eicosatetraenoyl-sn-glycerol + ATP = 1-eicosanoyl-2-(5Z,8Z,11Z,14Z)-eicosatetraenoyl-sn-glycero-3-phosphate + ADP + H(+) [RHEA:40331]
  1-hexadecanoyl-2-(5Z,8Z,11Z,14Z-eicosatetraenoyl)-sn-glycerol + ATP = 1-hexadecanoyl-2-(5Z,8Z,11Z,14Z-eicosatetraenoyl)-sn-glycero-3-phosphate + ADP + H(+) [RHEA:40335]
  1-(9Z-octadecenoyl)-2-hexadecanoyl-sn-glycerol + ATP = 1-(9Z)-octadecenoyl-2-hexadecanoyl-sn-glycero-3-phosphate + ADP + H(+) [RHEA:43420]
  1,2-ditetradecanoyl-sn-glycerol + ATP = 1,2-ditetradecanoyl-sn-glycero-3-phosphate + ADP + H(+) [RHEA:43444]
  1-octadecanoyl-2-(9Z-octadecenoyl)-sn-glycerol + ATP = 1-octadecanoyl-2-(9Z-octadecenoyl)-sn-glycero-3-phosphate + ADP + H(+) [RHEA:43424]
  1-octadecanoyl-2-(4Z,7Z,10Z,13Z,16Z,19Z-docosahexaenoyl)-sn-glycerol + ATP = 1-octadecanoyl-2-(4Z,7Z,10Z,13Z,16Z,19Z-docosahexaenoyl)-sn-glycero-3-phosphate + ADP + H(+) [RHEA:40359]

Pathway: glycerolipid metabolism (lipid metabolism) in Fundulus heteroclitus.
